Pathway: Lysine biosynthesis - Rhodomicrobium vannielii
KEGG pathway rva00300
Organism: Rhodomicrobium vannielii (Prokaryotes > Bacteria > Alphaproteobacteria > Rhodomicrobium)
Projected from a reference pathway through KEGG orthologs, so not all of it need apply to this organism.
Class: Metabolism > Amino acid metabolism

[Lysine biosynthesis, succinyl-DAP pathway, aspartate => lysine (module M00016, complete in this genome)]
(1) L-Aspartate => 4-Phospho-L-aspartate. ATP + L-Aspartate <=> ADP + 4-Phospho-L-aspartate (R00480, EC 2.7.2.4). Catalysed by aspartate kinase: Rvan_2733.
(2) 4-Phospho-L-aspartate => L-Aspartate 4-semialdehyde. L-Aspartate 4-semialdehyde + Orthophosphate + NADP+ <=> 4-Phospho-L-aspartate + NADPH + H+ (R02291, EC 1.2.1.11). Catalysed by aspartate-semialdehyde dehydrogenase: Rvan_3485.
(3) L-Aspartate 4-semialdehyde => (2S,4S)-4-Hydroxy-2,3,4,5-tetrahydrodipicolinate. L-Aspartate 4-semialdehyde + Pyruvate <=> (2S,4S)-4-Hydroxy-2,3,4,5-tetrahydrodipicolinate + H2O (R10147, EC 4.3.3.7). Catalysed by 4-hydroxy-tetrahydrodipicolinate synthase: Rvan_2645.
(4) (2S,4S)-4-Hydroxy-2,3,4,5-tetrahydrodipicolinate => 2,3,4,5-Tetrahydrodipicolinate. 2,3,4,5-Tetrahydrodipicolinate + NAD+ + H2O <=> (2S,4S)-4-Hydroxy-2,3,4,5-tetrahydrodipicolinate + NADH + H+ (R04198, EC 1.17.1.8). Catalysed by 4-hydroxy-tetrahydrodipicolinate reductase: Rvan_0675. Alternatively: 2,3,4,5-Tetrahydrodipicolinate + NADP+ + H2O <=> (2S,4S)-4-Hydroxy-2,3,4,5-tetrahydrodipicolinate + NADPH + H+ (R04199, EC 1.17.1.8). Catalysed by 4-hydroxy-tetrahydrodipicolinate reductase: Rvan_0675.
(5) 2,3,4,5-Tetrahydrodipicolinate => N-Succinyl-2-L-amino-6-oxoheptanedioate. Succinyl-CoA + 2,3,4,5-Tetrahydrodipicolinate + H2O <=> CoA + N-Succinyl-2-L-amino-6-oxoheptanedioate (R04365, EC 2.3.1.117). Catalysed by 2,3,4,5-tetrahydropyridine-2,6-dicarboxylate N-succinyltransferase: Rvan_3118.
(6) N-Succinyl-2-L-amino-6-oxoheptanedioate <=> N-Succinyl-LL-2,6-diaminoheptanedioate. N-Succinyl-LL-2,6-diaminoheptanedioate + 2-Oxoglutarate <=> N-Succinyl-2-L-amino-6-oxoheptanedioate + L-Glutamate (R04475, EC 2.6.1.17). Catalysed by acetylornithine/N-succinyldiaminopimelate aminotransferase: Rvan_2375.
(7) N-Succinyl-LL-2,6-diaminoheptanedioate => LL-2,6-Diaminoheptanedioate. N-Succinyl-LL-2,6-diaminoheptanedioate + H2O <=> Succinate + LL-2,6-Diaminoheptanedioate (R02734, EC 3.5.1.18). Catalysed by succinyl-diaminopimelate desuccinylase: Rvan_0100, Rvan_3121.
(8) LL-2,6-Diaminoheptanedioate <=> meso-2,6-Diaminoheptanedioate (R02735, EC 5.1.1.7). Catalysed by diaminopimelate epimerase: Rvan_2252.
(9) meso-2,6-Diaminoheptanedioate => L-Lysine. meso-2,6-Diaminoheptanedioate <=> L-Lysine + CO2 (R00451, EC 4.1.1.20). Catalysed by diaminopimelate decarboxylase: Rvan_2407.

[Further reactions]
* meso-2,6-Diaminoheptanedioate => UDP-N-acetylmuramoyl-L-alanyl-gamma-D-glutamyl-meso-2,6-diaminopimelate. ATP + UDP-N-acetylmuramoyl-L-alanyl-D-glutamate + meso-2,6-Diaminoheptanedioate <=> ADP + Orthophosphate + UDP-N-acetylmuramoyl-L-alanyl-gamma-D-glutamyl-meso-2,6-diaminopimelate (R02788, EC 6.3.2.13). Catalysed by UDP-N-acetylmuramoyl-L-alanyl-D-glutamate--2,6-diaminopimelate ligase: Rvan_2121.
* UDP-N-acetylmuramoyl-L-alanyl-gamma-D-glutamyl-meso-2,6-diaminopimelate => UDP-N-acetylmuramoyl-L-alanyl-D-glutamyl-6-carboxy-L-lysyl-D-alanyl-D-alanine. ATP + UDP-N-acetylmuramoyl-L-alanyl-gamma-D-glutamyl-meso-2,6-diaminopimelate + D-Alanyl-D-alanine <=> ADP + Orthophosphate + UDP-N-acetylmuramoyl-L-alanyl-D-glutamyl-6-carboxy-L-lysyl-D-alanyl-D-alanine (R04617, EC 6.3.2.10). Catalysed by UDP-N-acetylmuramoyl-tripeptide--D-alanyl-D-alanine ligase: Rvan_2120.
* L-Homoserine <=> L-Aspartate 4-semialdehyde. L-Homoserine + NAD+ <=> L-Aspartate 4-semialdehyde + NADH + H+ (R01773, EC 1.1.1.3). Catalysed by homoserine dehydrogenase: Rvan_3670.
* L-Homoserine <=> L-Aspartate 4-semialdehyde. L-Homoserine + NADP+ <=> L-Aspartate 4-semialdehyde + NADPH + H+ (R01775, EC 1.1.1.3). Catalysed by homoserine dehydrogenase: Rvan_3670.

[Modules complete in this genome]
* Lysine biosynthesis, succinyl-DAP pathway, aspartate => lysine (M00016)
